Pathway: VEGF signaling pathway - Cariama cristata (Red-legged seriema)
KEGG pathway ccri04370
Organism: Cariama cristata (Red-legged seriema) (Eukaryotes > Animals > Birds > Cariamiformes)
Derived from the reference map by orthology, which does not show that the pathway is active here.
Class: Environmental Information Processing > Signal transduction

There is now much evidence that VEGFR-2 is the major mediator of VEGF-driven responses in endothelial cells and it is considered to be a crucial signal transducer in both physiologic and pathologic angiogenesis. The binding of VEGF to VEGFR-2 leads to a cascade of different signaling pathways, resulting in the up-regulation of genes involved in mediating the proliferation and migration of endothelial cells and promoting their survival and vascular permeability. For example, the binding of VEGF to VEGFR-2 leads to dimerization of the receptor, followed by intracellular activation of the PLCgamma;PKC-Raf kinase-MEK-mitogen-activated protein kinase (MAPK) pathway and subsequent initiation of DNA synthesis and cell growth, whereas activation of the phosphatidylinositol 3' -kinase (PI3K)-Akt pathway leads to increased endothelial-cell survival. Activation of PI3K, FAK, and p38 MAPK is implicated in cell migration signaling.

Interactions and regulation (reference wiring, genes placed by orthology):
* HRAS/KRAS/NRAS activates RAF1.
* RAF1 activates MAP2K2/104158875 [MAP2K1] by phosphorylation.
* MAP2K2/104158875 [MAP2K1] activates MAPK1 by phosphorylation.
* MAPK1 activates PLA2G4F group (PLA2G4F, PLA2G4A, 104169098 [PLA2G4], 104158047 [PLA2G4], 104158048 [PLA2G4], 104158049 [PLA2G4], 104158053 [PLA2G4], 104158055 [PLA2G4], 104158056 [PLA2G4]).
* VEGFA activates KDR.
* KDR activates 104168555 [SH2D2A], PLCG1/PLCG2/104168845 [PLCG1], PXN, CDC42, PIK3CD group (PIK3CD, PIK3CA, PIK3CB, PIK3R1, PIK3R3, PIK3R2) and 104167078 [SRC].
* PLCG1/PLCG2/104168845 [PLCG1] activates PPP3CC group (PPP3CC, PPP3CA, PPP3R1, 104159664 [PPP3C]) and PLA2G4F group via Calcium cation.
* PLCG1/PLCG2/104168845 [PLCG1] activates 104168796 [PRKCA] via Diacylglycerol.
* PLCG1/PLCG2/104168845 [PLCG1] binds 104168555 [SH2D2A].
* 104168796 [PRKCA] activates RAF1.
* PPP3CC group activates NFATC2 by dephosphorylation.
* NFATC2 induces expression of PTGS2.
* 104167078 [SRC] activates PIK3CD group.
* PIK3CD group activates RAC1/RAC2/104156842 [RAC3] and AKT2/AKT1/104168903 [AKT] via Phosphatidylinositol-3,4,5-trisphosphate.
* CDC42 activates MAPK12 group (MAPK12, MAPK13, MAPK14, 104166757 [P38]).
* MAPK12 group activates MAPKAPK3/104162210 [MAPKAPK2] by phosphorylation.

Genes:
* VEGFA (104159201): vascular endothelial growth factor A [K05448]
* KDR (104162698): vascular endothelial growth factor receptor 2 [K05098; EC 2.7.10.1]
* 104168555: SH2 domain-containing protein 2A-like [K08273]
* 104168845: 1-phosphatidylinositol 4,5-bisphosphate phosphodiesterase gamma-1-like [K01116; EC 3.1.4.11]
* PLCG1 (104161711): 1-phosphatidylinositol 4,5-bisphosphate phosphodiesterase gamma-1 [K01116; EC 3.1.4.11]
* PLCG2 (104164322): 1-phosphatidylinositol 4,5-bisphosphate phosphodiesterase gamma-2 [K05859; EC 3.1.4.11]
* 104168796: protein kinase C alpha type [K02677; EC 2.7.11.13]
* HRAS (104158389): GTPase HRas [K02833]
* KRAS (104156747): GTPase KRas isoform X1 [K07827]
* NRAS (104156287): GTPase NRas [K07828]
* RAF1 (104158886): RAF proto-oncogene serine/threonine-protein kinase isoform X1 [K04366; EC 2.7.11.1]
* 104158875: dual specificity mitogen-activated protein kinase kinase 1 [K04368; EC 2.7.12.2]
* MAP2K2 (104154633): dual specificity mitogen-activated protein kinase kinase 2 [K04369; EC 2.7.12.2]
* MAPK1 (104162895): mitogen-activated protein kinase 1 [K04371; EC 2.7.11.24]
* 104169098: cytosolic phospholipase A2 beta-like [K16342; EC 3.1.1.4]
* 104158047: cytosolic phospholipase A2 epsilon-like [K16342; EC 3.1.1.4]
* 104158048: cytosolic phospholipase A2 epsilon-like [K16342; EC 3.1.1.4]
* 104158049: cytosolic phospholipase A2 epsilon-like [K16342; EC 3.1.1.4]
* PLA2G4F (104158051): LOW QUALITY PROTEIN: cytosolic phospholipase A2 zeta [K16342; EC 3.1.1.4]
* 104158053: cytosolic phospholipase A2 epsilon-like [K16342; EC 3.1.1.4]
* 104158055: cytosolic phospholipase A2 epsilon-like [K16342; EC 3.1.1.4]
* 104158056: cytosolic phospholipase A2 epsilon-like [K16342; EC 3.1.1.4]
* PLA2G4A (104159478): cytosolic phospholipase A2 [K16342; EC 3.1.1.4]
* PPP3CC (104169537): serine/threonine-protein phosphatase 2B catalytic subunit gamma isoform [K04348; EC 3.1.3.16]
* 104159664: serine/threonine-protein phosphatase 2B catalytic subunit beta isoform [K04348; EC 3.1.3.16]
* PPP3CA (104164110): serine/threonine-protein phosphatase 2B catalytic subunit alpha isoform [K04348; EC 3.1.3.16]
* PPP3R1 (104168702): calcineurin subunit B type 1 [K06268]
* NFATC2 (104160298): nuclear factor of activated T-cells, cytoplasmic 2 [K17332]
* PTGS2 (104155104): prostaglandin G/H synthase 2 isoform X1 [K11987; EC 1.14.99.1]
* PXN (104167807): paxillin [K05760]
* CDC42 (104169020): cell division control protein 42 homolog isoform X1 [K04393]
* MAPK12 (104161750): mitogen-activated protein kinase 12 [K04441; EC 2.7.11.24]
* MAPK13 (104158274): mitogen-activated protein kinase 13 [K04441; EC 2.7.11.24]
* MAPK14 (104158275): mitogen-activated protein kinase 14 [K04441; EC 2.7.11.24]
* 104166757: mitogen-activated protein kinase 11-like [K04441; EC 2.7.11.24]
* 104162210: MAP kinase-activated protein kinase 2-like [K04443; EC 2.7.11.1]
* MAPKAPK3 (104166074): MAP kinase-activated protein kinase 3 [K04444; EC 2.7.11.1]
* 104167078: proto-oncogene tyrosine-protein kinase Src-like [K05704; EC 2.7.10.2]
* PIK3CD (104155370): LOW QUALITY PROTEIN: phosphatidylinositol 4,5-bisphosphate 3-kinase catalytic subunit delta isoform [K00922; EC 2.7.1.153]
* PIK3CA (104169388): phosphatidylinositol 4,5-bisphosphate 3-kinase catalytic subunit alpha isoform [K00922; EC 2.7.1.153]
* PIK3CB (104160022): phosphatidylinositol 4,5-bisphosphate 3-kinase catalytic subunit beta isoform [K00922; EC 2.7.1.153]
* PIK3R1 (104169467): phosphatidylinositol 3-kinase regulatory subunit alpha isoform X1 [K02649]
* PIK3R3 (104158448): phosphatidylinositol 3-kinase regulatory subunit gamma [K02649]
* PIK3R2 (104160278): LOW QUALITY PROTEIN: phosphatidylinositol 3-kinase regulatory subunit beta [K02649]
* RAC1 (104156445): ras-related C3 botulinum toxin substrate 1 [K04392]
* RAC2 (104165505): ras-related C3 botulinum toxin substrate 2 [K07860]
* 104156842: ras-related C3 botulinum toxin substrate 3 [K07861]
* 104168903: RAC-gamma serine/threonine-protein kinase [K04456; EC 2.7.11.1]
* AKT2 (104165413): RAC-beta serine/threonine-protein kinase [K04456; EC 2.7.11.1]
* AKT1 (104163168): RAC-alpha serine/threonine-protein kinase [K04456; EC 2.7.11.1]
